Nucleotide Salvage Pathway in Oceanisphaera psychrotolerans LAM WHM ZC
Subsystem of EMBL GEMs Oceanisphaera psychrotolerans LAM WHM ZC, a genome-scale metabolic model of Oceanisphaera psychrotolerans LAM WHM ZC. It holds 85 reactions and 53 genes.
The model file names no subsystems; reactions are grouped by the subsystem or pathway that their identifiers have in BiGG, VMH, KEGG or MetaCyc, so a group may be only a fragment of its pathway.

reaction | equation | compartment | EC | gene rule | PMID
ADK1: Adenylate kinase | AMP + ATP <-> 2 ADP | cytosol | 2.7.4.3 | WP_071473139.1 | -
ADK3: Adentylate kinase (GTP) | AMP + GTP <-> ADP + GDP | cytosol | 2.7.4.4 | WP_071473139.1 | -
AP4AS: Ap4A synthetase | 2 ATP + H+ -> P1,P4-Bis(5'-adenosyl) tetraphosphate + Diphosphate | cytosol | 2.7.7 | WP_071473034.1 | -
AP4AH: Ap4A hydrolase | P1,P4-Bis(5'-adenosyl) tetraphosphate + H2O -> 2 ADP + 2 H+ | cytosol | 3.6.1.41 | WP_071471654.1 | -
ATPHs: ATP amine hydrolysis (spontaneous) | ATP + H+ + H2O -> ITP + Ammonium | cytosol | 3.5.4.18 | none (spontaneous) | -
ADK4: Adentylate kinase (ITP) | AMP + ITP <-> ADP + IDP | cytosol | - | WP_071473139.1 | -
NTP10: Nucleoside-triphosphatase (ITP) | H2O + ITP -> H+ + IDP + Phosphate | cytosol | 3.6.1.5 | WP_071471639.1 or WP_071473294.1 | -
NTPP9: Nucleoside triphosphate pyrophosphorylase (itp) | H2O + ITP -> H+ + IMP + Diphosphate | cytosol | 3.6.1.8 | WP_071472986.1 | -
CSND: Cytosine deaminase | Cytosine + H+ + H2O -> Ammonium + Uracil | cytosol | 3.5.4.1 | WP_071471910.1 | -
DURADx: Dihydrouracil dehydrogenase (NAD) | 5,6-dihydrouracil + Nicotinamide adenine dinucleotide <-> H+ + Nicotinamide adenine dinucleotide - reduced + Uracil | cytosol | 1.3.1.1 | - | -
DURIPP: Deoxyuridine phosphorylase | Deoxyuridine + Phosphate <-> 2-Deoxy-D-ribose 1-phosphate + Uracil | cytosol | 2.4.2.4 | WP_071471583.1 or WP_071473839.1 | -
PUNP2: Purine-nucleoside phosphorylase (Deoxyadenosine) | Deoxyadenosine + Phosphate <-> 2-Deoxy-D-ribose 1-phosphate + Adenine | cytosol | 2.4.2.1 | WP_071471583.1 | -
PUNP4: Purine-nucleoside phosphorylase (Deoxyguanosine) | Deoxyguanosine + Phosphate <-> 2-Deoxy-D-ribose 1-phosphate + Guanine | cytosol | 2.4.2.4 | WP_071471583.1 | -
PUNP6: Purine-nucleoside phosphorylase (Deoxyinosine) | Deoxyinosine + Phosphate <-> 2-Deoxy-D-ribose 1-phosphate + Hypoxanthine | cytosol | 2.4.2.4 | WP_071471583.1 | -
TMDPP: Thymidine phosphorylase | Phosphate + Thymidine <-> 2-Deoxy-D-ribose 1-phosphate + Thymine | cytosol | 2.4.2.4 | WP_071473839.1 | -
HXAND: Hypoxanthine dehydrogenase | H2O + Hypoxanthine + Nicotinamide adenine dinucleotide -> H+ + Nicotinamide adenine dinucleotide - reduced + Xanthine | cytosol | 1.17.1.4 | WP_071474200.1 and WP_071474201.1 | -
PUNP7: Purine-nucleoside phosphorylase (Xanthosine) | Phosphate + Xanthosine <-> Alpha-D-Ribose 1-phosphate + Xanthine | cytosol | 2.4.2.1 | WP_071471583.1 | -
PUNP1: Purine-nucleoside phosphorylase (Adenosine) | Adenosine + Phosphate <-> Adenine + Alpha-D-Ribose 1-phosphate | cytosol | 2.4.2.1 | WP_071471583.1 | -
ADPT: Adenine phosphoribosyltransferase | Adenine + 5-Phospho-alpha-D-ribose 1-diphosphate -> AMP + Diphosphate | cytosol | 2.4.2.8 | WP_071473999.1 | -
PUNP3: Purine-nucleoside phosphorylase (Guanosine) | Guanosine + Phosphate <-> Guanine + Alpha-D-Ribose 1-phosphate | cytosol | 2.4.2.15 | WP_071471583.1 | -
GUAD: Guanine deaminase | Guanine + H+ + H2O -> Ammonium + Xanthine | cytosol | 3.5.4.3 | WP_071472584.1 | -
XAND: Xanthine dehydrogenase | H2O + Nicotinamide adenine dinucleotide + Xanthine -> H+ + Nicotinamide adenine dinucleotide - reduced + Urate | cytosol | 1.17.1.4 | WP_071474200.1 and WP_071474201.1 | -
XPPT: Xanthine phosphoribosyltransferase | 5-Phospho-alpha-D-ribose 1-diphosphate + Xanthine -> Diphosphate + Xanthosine 5'-phosphate | cytosol | 2.4.2.8 | WP_071471550.1 | -
NTD10: 5'-nucleotidase (XMP) | H2O + Xanthosine 5'-phosphate -> Phosphate + Xanthosine | cytosol | 3.1.3.5 | WP_071473632.1 | -
GUAPRT: Guanine phosphoribosyltransferase | Guanine + 5-Phospho-alpha-D-ribose 1-diphosphate -> GMP + Diphosphate | cytosol | 2.4.2.8 | WP_071471550.1 or WP_071472635.1 | -
GK1: Guanylate kinase (GMP:ATP) | ATP + GMP <-> ADP + GDP | cytosol | 2.7.4.8 | WP_071472304.1 | -
NTD9: 5'-nucleotidase (GMP) | GMP + H2O -> Guanosine + Phosphate | cytosol | 3.1.3.5 | WP_071473632.1 | -
PUNP5: Purine-nucleoside phosphorylase (Inosine) | Inosine + Phosphate <-> Hypoxanthine + Alpha-D-Ribose 1-phosphate | cytosol | 2.4.2.15 | WP_071471583.1 | -
HXPRT: Hypoxanthine phosphoribosyltransferase (Hypoxanthine) | Hypoxanthine + 5-Phospho-alpha-D-ribose 1-diphosphate -> IMP + Diphosphate | cytosol | 2.4.2.8 | WP_071471550.1 or WP_071472635.1 | -
PYNP2r: Pyrimidine-nucleoside phosphorylase (uracil) | Phosphate + Uridine <-> Alpha-D-Ribose 1-phosphate + Uracil | cytosol | 2.4.2.3 | WP_071473230.1 | -
UPPRT: Uracil phosphoribosyltransferase | 5-Phospho-alpha-D-ribose 1-diphosphate + Uracil -> Diphosphate + UMP | cytosol | 2.4.2.9 | WP_071471927.1 | -
NTD2: 5'-nucleotidase (UMP) | H2O + UMP -> Phosphate + Uridine | cytosol | 3.1.3.5 | WP_071471266.1 or WP_071473632.1 or WP_083399165.1 | -
UMPK: UMP kinase | ATP + UMP <-> ADP + UDP | cytosol | 2.7.4.4 | WP_071471799.1 or WP_071473378.1 | -
CYTK1: Cytidylate kinase (CMP) | ATP + CMP <-> ADP + CDP | cytosol | 2.7.4.25 | WP_071471799.1 | -
NDPK3: Nucleoside-diphosphate kinase (ATP:CDP) | ATP + CDP <-> ADP + CTP | cytosol | 2.7.4.6 | WP_071471227.1 or WP_071473139.1 | -
NTP5: Nucleoside-triphosphatase (CTP) | CTP + H2O -> CDP + H+ + Phosphate | cytosol | 3.6.1.5 | WP_071471639.1 | -
RNDR3: Ribonucleoside-diphosphate reductase (CDP) | CDP + Reduced thioredoxin -> DCDP + H2O + Oxidized thioredoxin | cytosol | 1.17.4.1 | WP_071472361.1 or WP_071473513.1 or (WP_071473470.1 and WP_071473471.1) or (WP_071472361.1 and WP_071473470.1 and WP_071473471.1) or (WP_071473470.1 and WP_071473471.1 and WP_071473513.1) | -
CYTK2: Cytidylate kinase (dCMP) | ATP + DCMP <-> ADP + DCDP | cytosol | 2.7.4.25 | WP_071471799.1 | -
NDPK7: Nucleoside-diphosphate kinase (ATP:dCDP) | ATP + DCDP <-> ADP + DCTP | cytosol | 2.7.4.6 | WP_071471227.1 or WP_071473139.1 | -
DCTPD: DCTP deaminase | DCTP + H+ + H2O -> DUTP + Ammonium | cytosol | 3.5.4.13 | WP_071471404.1 | -
DUTPDP: DUTP diphosphatase | DUTP + H2O -> DUMP + H+ + Diphosphate | cytosol | 3.6.1.23 | WP_071472292.1 | -
NTD1: 5'-nucleotidase (dUMP) | DUMP + H2O -> Deoxyuridine + Phosphate | cytosol | 3.1.3.89 | WP_071471266.1 or WP_071473086.1 or WP_071473632.1 or WP_083399165.1 | -
TMDS: Thymidylate synthase | DUMP + 5,10-Methylenetetrahydrofolate -> 7,8-Dihydrofolate + DTMP | cytosol | 2.1.1.45 | WP_071472461.1 | -
DTMPK: DTMP kinase | ATP + DTMP <-> ADP + DTDP | cytosol | 2.7.4.9 | WP_071474126.1 | -
NDPK4: Nucleoside-diphosphate kinase (ATP:dTDP) | ATP + DTDP <-> ADP + DTTP | cytosol | 2.7.4.6 | WP_071471227.1 or WP_071473139.1 | -
NTPP7: Nucleoside triphosphate pyrophosphorylase (dttp) | DTTP + H2O -> DTMP + H+ + Diphosphate | cytosol | 3.6.1.19 | WP_071472470.1 | -
NTD5: 5'-nucleotidase (dTMP) | DTMP + H2O -> Phosphate + Thymidine | cytosol | 3.1.3.89 | WP_071471266.1 or WP_071473086.1 or WP_071473632.1 or WP_083399165.1 | -
URIDK2r: Uridylate kinase (dUMP) | ATP + DUMP <-> ADP + DUDP | cytosol | 2.7.4.9 | WP_071473378.1 | -
NDPK6: Nucleoside-diphosphate kinase (ATP:dUDP) | ATP + DUDP <-> ADP + DUTP | cytosol | 2.7.4.6 | WP_071471227.1 or WP_071473139.1 | -
NTPP3: Nucleoside triphosphate pyrophosphorylase (dctp) | DCTP + H2O -> DCMP + H+ + Diphosphate | cytosol | 3.6.1.65 | WP_071472470.1 | -
NTPP4: Nucleoside triphosphate pyrophosphorylase (ctp) | CTP + H2O -> CMP + H+ + Diphosphate | cytosol | 3.6.1.8 | WP_071472470.1 | -
RNTR3c: Ribonucleoside-triphosphate reductase (CTP) (flavodoxin) | CTP + Flavodoxin (reduced) - obsolete -> DCTP + H2O + Flavodoxin (oxidized) - obsolete | cytosol | - | - | -
DGUNC: Diguanylate cyclase | 2 GTP -> 2 Diphosphate + Cyclic diguanosine monophosphate | cytosol | - | WP_071471242.1 or WP_071471292.1 or WP_071471804.1 or WP_071471834.1 or WP_071472550.1 or WP_071472967.1 or WP_071473399.1 or WP_071474040.1 or WP_083399104.1 | -
GTPHs: GTP amine hydrolysis (spontaneous) | GTP + H+ + H2O -> Ammonium + XTP | cytosol | - | none (spontaneous) | -
NTPP11: Nucleoside triphosphate pyrophosphorylase (xtp) | H2O + XTP -> H+ + Diphosphate + Xanthosine 5'-phosphate | cytosol | 3.6.1.66 | WP_071472986.1 | -
LDGUNPD: Linear diguanylate phosphodiesterase | H2O + 5-Phosphoguanylyl(3->5)guanosine -> 2 GMP + H+ | cytosol | - | - | -
NDPK1: Nucleoside-diphosphate kinase (ATP:GDP) | ATP + GDP <-> ADP + GTP | cytosol | 2.7.4.6 | WP_071471227.1 or WP_071473139.1 | -
NDPK2: Nucleoside-diphosphate kinase (ATP:UDP) | ATP + UDP <-> ADP + UTP | cytosol | 2.7.4.6 | WP_071471227.1 or WP_071473139.1 | -
NTPP8: Nucleoside triphosphate pyrophosphorylase (utp) | H2O + UTP -> H+ + Diphosphate + UMP | cytosol | 3.6.1.8 | WP_071472470.1 | -
NNATr: Nicotinate-nucleotide adenylyltransferase | ATP + H+ + Nicotinate D-ribonucleotide <-> Deamino-NAD+ + Diphosphate | cytosol | 2.7.7.18 | WP_071471572.1 | -
NTD4: 5'-nucleotidase (CMP) | CMP + H2O -> Cytidine + Phosphate | cytosol | 3.1.3.91 | WP_071473632.1 | -
NTD7: 5'-nucleotidase (AMP) | AMP + H2O -> Adenosine + Phosphate | cytosol | 3.1.3.5 | WP_071473632.1 | -
ADA: Adenosine deaminase | Adenosine + H+ + H2O -> Inosine + Ammonium | cytosol | 3.5.4.4 | WP_071471308.1 or WP_071471362.1 | -
ADNK1: Adenosine kinase | Adenosine + ATP -> ADP + AMP + H+ | cytosol | 2.7.1.74 | WP_071473139.1 | -
NTP3: Nucleoside-triphosphatase (GTP) | GTP + H2O -> GDP + H+ + Phosphate | cytosol | 3.6.5.6 | WP_071471639.1 | -
NTPP2: Nucleoside triphosphate pyrophosphorylase (gtp) | GTP + H2O -> GMP + H+ + Diphosphate | cytosol | 3.6.1.8 | WP_071472470.1 or WP_071472990.1 | -
NTPP6: Nucleoside triphosphate pyrophosphorylase (atp) | ATP + H2O -> AMP + H+ + Diphosphate | cytosol | 3.6.1.8 | WP_071472470.1 | -
NTPTP2: Nucleoside triphosphate tripolyhydrolase | GTP + H2O -> Guanosine + Inorganic triphosphate | cytosol | - | WP_083399133.1 | -
PDE1: 3',5'-cyclic-nucleotide phosphodiesterase | CAMP + H2O -> AMP + H+ | cytosol | 3.1.4.53 | WP_071471955.1 or WP_071472967.1 or WP_071473002.1 or WP_083398998.1 | -
RNDR1: Ribonucleoside-diphosphate reductase (ADP) | ADP + Reduced thioredoxin -> DADP + H2O + Oxidized thioredoxin | cytosol | 1.17.4.1 | WP_071472361.1 or WP_071473513.1 or (WP_071473470.1 and WP_071473471.1) or (WP_071472361.1 and WP_071473470.1 and WP_071473471.1) or (WP_071473470.1 and WP_071473471.1 and WP_071473513.1) | -
DADK: Deoxyadenylate kinase | ATP + DAMP <-> ADP + DADP | cytosol | 2.7.4.3 | WP_071473139.1 or WP_071474163.1 | -
NDPK8: Nucleoside-diphosphate kinase (ATP:dADP) | ATP + DADP <-> ADP + DATP | cytosol | 2.7.4.6 | WP_071471227.1 or WP_071473139.1 | -
DATPHs: DATP amine hydrolysis (spontaneous) | DATP + H+ + H2O -> DITP + Ammonium | cytosol | - | none (spontaneous) | -
NTPP10: Nucleoside triphosphate pyrophosphorylase (ditp) | DITP + H2O -> DIMP + H+ + Diphosphate | cytosol | 3.6.1.66 | WP_071472986.1 | -
NTD12: 5'-nucleotidase (dIMP) | DIMP + H2O -> Deoxyinosine + Phosphate | cytosol | - | WP_071473086.1 | -
NTPP5: Nucleoside triphosphate pyrophosphorylase (datp) | DATP + H2O -> DAMP + H+ + Diphosphate | cytosol | 3.6.1.19 | WP_071472470.1 or WP_071472600.1 | -
NTD6: 5'-nucleotidase (dAMP) | DAMP + H2O -> Deoxyadenosine + Phosphate | cytosol | 3.1.3.89 | WP_071473086.1 or WP_071473632.1 | -
DADA: Deoxyadenosine deaminase | Deoxyadenosine + H+ + H2O -> Deoxyinosine + Ammonium | cytosol | 3.5.4.4 | WP_071471308.1 or WP_071471362.1 | -
RNDR2: Ribonucleoside-diphosphate reductase (GDP) | GDP + Reduced thioredoxin -> DGDP + H2O + Oxidized thioredoxin | cytosol | 1.17.4.1 | WP_071472361.1 or WP_071473513.1 or (WP_071473470.1 and WP_071473471.1) or (WP_071472361.1 and WP_071473470.1 and WP_071473471.1) or (WP_071473470.1 and WP_071473471.1 and WP_071473513.1) | -
DGK1: Deoxyguanylate kinase (dGMP:ATP) | ATP + DGMP <-> ADP + DGDP | cytosol | 2.7.4.8 | WP_071472304.1 | -
NDPK5: Nucleoside-diphosphate kinase (ATP:dGDP) | ATP + DGDP <-> ADP + DGTP | cytosol | 2.7.4.6 | WP_071471227.1 or WP_071473139.1 | -
NTPP1: Nucleoside triphosphate pyrophosphorylase (dgtp) | DGTP + H2O -> DGMP + H+ + Diphosphate | cytosol | 3.6.1.19 | WP_071472470.1 or WP_071472990.1 | -
NTD8: 5'-nucleotidase (dGMP) | DGMP + H2O -> Deoxyguanosine + Phosphate | cytosol | 3.1.3.89 | WP_071473086.1 or WP_071473632.1 | -
NTPTP1: Nucleoside triphosphate tripolyhydrolase | DGTP + H2O -> Deoxyguanosine + Inorganic triphosphate | cytosol | 3.1.5.1 | WP_083399133.1 | -
RNDR4: Ribonucleoside-diphosphate reductase (UDP) | Reduced thioredoxin + UDP -> DUDP + H2O + Oxidized thioredoxin | cytosol | 1.17.4.1 | WP_071472361.1 or WP_071473513.1 or (WP_071473470.1 and WP_071473471.1) or (WP_071472361.1 and WP_071473470.1 and WP_071473471.1) or (WP_071473470.1 and WP_071473471.1 and WP_071473513.1) | -